UDP-alpha-D-xylose biosynthesis in Geococcyx californianus

Class: Nucleotide-sugar biosynthesis. Proteins placed by automatic annotation (unreviewed entries).

Sub-pathway: UDP-alpha-D-xylose from UDP-alpha-D-glucuronate
Step 1 of 1: UDP-glucuronate decarboxylase (EC 4.1.1.35). Genes: Uxs1 (GEOCAL_R03592, A0A7K4IV99)
  UDP-alpha-D-glucuronate + H(+) = UDP-alpha-D-xylose + CO2 [RHEA:23916]
